Pentose and glucuronate interconversion in Bryocella elongata

Class: Carbohydrate metabolism. Proteins placed by automatic annotation (unreviewed entries).

Member: glucuronate isomerase (EC 5.3.1.12). Genes: uxaC (SAMN05421819_4059, A0A1H6BYG8)
  D-glucuronate = D-fructuronate [RHEA:13049]
  aldehydo-D-galacturonate = keto-D-tagaturonate [RHEA:27702]
Member: mannonate dehydratase (EC 4.2.1.8). Genes: SAMN05421819_0175 (A0A1H5SHB1), uxuA (SAMN05421819_2692, A0A1H5ZJX3)
  D-mannonate = 2-dehydro-3-deoxy-D-gluconate + H2O [RHEA:20097]
